Sphingolipid metabolism in Pseudocercospora musae

Class: Lipid metabolism. Proteins placed by automatic annotation (unreviewed entries).

Other members. Genes: AC579_3466 (A0A139IEG1), AC579_799 (A0A139IHB0)
